Organism: Actinomyces bowdenii. Proteins placed by automatic annotation (unreviewed entries).

Sub-pathway: sn-glycerol 3-phosphate from glycerol
Step 1 of 1: glycerol kinase (EC 2.7.1.30). Genes: glpK (EII10_01555, A0A3P1VB21)
  glycerol + ATP = sn-glycerol 3-phosphate + ADP + H(+) [RHEA:21644]

Pathway: glycerol degradation via glycerol kinase pathway (polyol metabolism) in Actinomyces bowdenii.
